Protoporphyrin-IX biosynthesis in Zygosaccharomyces bailii CLIB 213

Class: Porphyrin-containing compound metabolism. Proteins placed by automatic annotation (unreviewed entries).

Sub-pathway: 5-aminolevulinate from glycine
Step 1 of 1: 5-aminolevulinate synthase (EC 2.3.1.37). Genes: BN860_14686g (A0A8J2T2W4)
  succinyl-CoA + glycine + H(+) = 5-aminolevulinate + CO2 + CoA [RHEA:12921]

Sub-pathway: coproporphyrinogen-III from 5-aminolevulinate
Step 1 of 4: porphobilinogen synthase (EC 4.2.1.24). Genes: BN860_04698g (A0A8J2T6Y6)
  2 5-aminolevulinate = porphobilinogen + 2 H2O + H(+) [RHEA:24064]
Step 4 of 4: uroporphyrinogen decarboxylase (EC 4.1.1.37). Genes: BN860_02278g (A0A8J2TBA5)
  uroporphyrinogen III + 4 H(+) = coproporphyrinogen III + 4 CO2 [RHEA:19865]
  uroporphyrinogen I + 4 H(+) = coproporphyrinogen I + 4 CO2 [RHEA:31239]

Sub-pathway: protoporphyrin-IX from protoporphyrinogen-IX
Step 1 of 1: protoporphyrinogen oxidase (EC 1.3.3.4). Genes: BN860_03048g (A0A8J2X6U5)
  protoporphyrinogen IX + 3 O2 = protoporphyrin IX + 3 H2O2 [RHEA:25576]

Not placed at a step:
Other members. Genes: BN860_02564g (A0A8J2X4R1), BN860_17282g (A0A8J2X6H6), BN860_14752g (A0A8J2X8I2)
